Reactions with no subsystem in Thermodesulfobacterium hveragerdense DSM 12571
Subsystem of EMBL GEMs Thermodesulfobacterium hveragerdense DSM 12571, a genome-scale metabolic model of Thermodesulfobacterium hveragerdense DSM 12571. It holds 9 reactions and 4 genes.

reaction | equation | compartment | EC | gene rule | PMID
AOR_CL: Acetaldehyde:ferredoxin oxidoreductase | Acetaldehyde + H2O + Ferredoxin (oxidized form 4:2) -> Acetate + 3 H+ + Ferredoxin (reduced form 4:2) | cytosol | - | WP_028840713.1 | -
CPPPGOAN2_1: Oxygen Independent coproporphyrinogen-III oxidase | 2 S-Adenosyl-L-methionine + Coproporphyrinogen III + 2 Nicotinamide adenine dinucleotide phosphate - reduced + 2 Ferredoxin (oxidized form 4:2) -> 2 CO2 + 2 5'-Deoxyadenosine + 2 H+ + 2 L-Methionine + 2 Nicotinamide adenine dinucleotide phosphate + Protoporphyrinogen IX + 2 Ferredoxin (reduced form 4:2) | cytosol | - | WP_028840926.1 | -
Growth: Biomass reaction | 0.000215957 10-Formyltetrahydrofolate + 0.497466 L-Alanine + 0.000215957 S-Adenosyl-L-methionine + 0.286451 L-Arginine + 0.233442 L-Asparagine + 0.233442 L-Aspartate + 52.4155 ATP + 0.00504062 Calcium + 0.00504062 Chloride + 0.000557809 Coenzyme A + 9.68419e-05 Co2+ + 0.129292 CTP + 0.000686609 Cu2+ + 0.0886878 L-Cysteine + 0.0253397 DATP + 0.0261638 DCTP + 0.0261638 DGTP + 0.0253397 DTTP + 0.000215957 Flavin adenine dinucleotide oxidized + 0.00650293 Fe2+ + 0.00756142 Fe3+ + 0.254849 L-Glutamine + 0.254849 L-Glutamate + 0.59329 Glycine + 0.208303 GTP + 47.0666 H2O + 0.0917461 L-Histidine + 0.281354 L-Isoleucine + 0.189029 Potassium + 0.436303 L-Leucine + 0.332324 L-Lysine + 0.148832 L-Methionine + 0.00840103 Magnesium + 0.000215957 5,10-Methylenetetrahydrofolate + 0.000669178 Mn2+ + 9.68419e-05 Menaquinol 8 + 0.00177318 Nicotinamide adenine dinucleotide + 0.000432883 Nicotinamide adenine dinucleotide phosphate + 0.179414 L-Phenylalanine + 0.214074 L-Proline + 0.000215957 Pyridoxal 5'-phosphate + 0.000215957 Riboflavin + 0.208977 L-Serine + 0.004201 Sulfate + 0.000215957 5,6,7,8-Tetrahydrofolate + 0.000215957 Thiamine diphosphate + 0.245675 L-Threonine + 0.0550478 L-Tryptophan + 0.133541 L-Tyrosine + 0.0968419 Undecaprenyl-diphospho-N-acetylmuramoyl-(N-acetylglucosamine)-L-ala-D-glu-meso-2,6-diaminopimeloyl-D-ala-D-ala + 0.139553 UTP + 0.409798 L-Valine + 0.000330231 Zinc -> 52.2462 ADP + 52.2462 H+ + 52.242 Phosphate + 0.749462 Diphosphate | cytosol | - | - | -
CYSTAi: Cysteine transaminase irreversible | L-Glutamate + Mercaptopyruvate -> 2-Oxoglutarate + L-Cysteine | cytosol | 2.6.1.3 | - | -
SCYSSL_1: SCYSSL | 2 Reduced glutathione + S-Sulfo-L-cysteine <-> L-Cysteine + Oxidized glutathione + H+ + Sulfite | cytosol | - | - | -
ECOAH5_2: 3 hydroxyacyl CoA dehydratase  3 hydroxydodecanoyl CoA | (S)-3-Hydroxydodecanoyl-CoA <-> H2O + Trans Dodec 2 enoyl CoA | cytosol | - | - | -
ICH: IMP cyclohydrolase | 5-Formamido-1-(5-phospho-D-ribosyl)imidazole-4-carboxamide -> H2O + IMP | cytosol | 3.5.4.10 | WP_028841818.1 | -
KARA1i: Acetohydroxy acid isomeroreductase | (S)-2-Acetolactate + H+ + Nicotinamide adenine dinucleotide phosphate - reduced -> (R)-2,3-Dihydroxy-3-methylbutanoate + Nicotinamide adenine dinucleotide phosphate | cytosol | 1.1.1.86 | WP_028841686.1 | -
NCTPPRT: Nicotinate phosphoribosyltransferase | Nicotinate D-ribonucleotide + Diphosphate <-> H+ + Nicotinate + 5-Phospho-alpha-D-ribose 1-diphosphate | cytosol | - | - | -